MapMan bin: Protein modification > cysteine disulfide formation > endoplasmic reticulum > thiol-disulfide oxidoreductase (ERO)
Species: Cardamine hirsuta
Database: MapMan bin assignment (PLAZA 5.0)
Identifier: 18.12.1.1
Parent bin: Protein modification > cysteine disulfide formation > endoplasmic reticulum

Genes assigned to this bin (2):
- CARHR065120
- CARHR133700
